# Phosphonate and phosphinate metabolism - Blautia hydrogenotrophica
KEGG pathway bhv00440
Organism: Blautia hydrogenotrophica (Prokaryotes > Bacteria > Clostridia > Blautia)
Derived from the reference map by orthology, which does not show that the pathway is active here.
Class: Metabolism > Metabolism of other amino acids

Natural products containing carbon-phosphorous bonds, so-called C-P compounds, are derivatives of phosphonate and phosphinate with substitution of alkyl group for hydrogen of phosphorus-hydrogen bonds. C-P compounds have been found in many organisms, but only protists and bacteria, mostly Actinobacteria, have biosynthetic capacity. A common reaction in the biosynthetic pathway is C-P bond forming reaction from phosphoenolpyruvate (PEP) to phosphonopyruvate (PnPy) catalyzed by PEP phosphomutase. 2-Aminoethylphosphonate (AEP) is the most abundant C-P compound in the natural world. AEP derivatives include phosphonoprotein, phosphonoglycan, and phosphonolipid. Other known C-P compounds are bioactive substances used in medicine (antibiotics) and agriculture (herbicide) such as fosfomycin, FR-33289, rhizocticin, and bialaphos.

Reactions
* Phosphonoacetaldehyde => Acetaldehyde. Phosphonoacetaldehyde + H2O <=> Acetaldehyde + Orthophosphate (R00747, EC 3.11.1.1). Catalysed by phosphonoacetaldehyde hydrolase: phnX (BLHYD_27400).
* alpha-D-Ribose 1,2-cyclic phosphate 5-phosphate => D-Ribose 1,5-bisphosphate. alpha-D-Ribose 1,2-cyclic phosphate 5-phosphate + H2O <=> D-Ribose 1,5-bisphosphate (R10205, EC 3.1.4.55). Catalysed by phosphoribosyl 1,2-cyclic phosphate phosphodiesterase: BLHYD_05730.
* 2-Aminoethylphosphonate => Phosphonoacetaldehyde. 2-Aminoethylphosphonate + Pyruvate <=> Phosphonoacetaldehyde + L-Alanine (R04152, EC 2.6.1.37). Catalysed by 2-aminoethylphosphonate-pyruvate transaminase: phnW_1 (BLHYD_07740), phnW_2 (BLHYD_27410), phnW_3 (BLHYD_29910).
